Osmoregulated periplasmic glucan (OPG) biosynthesis in Gluconacetobacter takamatsuzukensis

Class: Glycan metabolism. Proteins placed by automatic annotation (unreviewed entries).

Other members. Genes: mdoH (HLH27_12265, A0A7W4KF50), HLH27_12270 (A0A7W4KF73)
